# Selenocompound metabolism - Acinetobacter radioresistens
KEGG pathway arj00450
Organism: Acinetobacter radioresistens (Prokaryotes > Bacteria > other Gammaproteobacteria > Acinetobacter)
Projected from a reference pathway through KEGG orthologs, so not all of it need apply to this organism.
Only part of this genome's gene assignments is listed here.
Class: Metabolism > Metabolism of other amino acids

Reactions
- Selenate => Adenylyl selenate. ATP + Selenate <=> Diphosphate + Adenylyl selenate (R04929, EC 2.7.7.4). Catalysed by sulfate adenylyltransferase subunit 1: DOM24_10180; sulfate adenylyltransferase subunit 2: DOM24_10185.
- L-Selenocystathionine => Selenohomocysteine. L-Selenocystathionine + H2O <=> Selenohomocysteine + Ammonia + Pyruvate (R04941, EC 4.4.1.13). Catalysed by cysteine-S-conjugate beta-lyase: DOM24_12755.
- Selenohomocysteine => L-Selenomethionine. Selenohomocysteine + 5-Methyltetrahydropteroyltri-L-glutamate <=> L-Selenomethionine + Tetrahydropteroyltri-L-glutamate (R09365, EC 2.1.1.13, 2.1.1.14). Catalysed by 5-methyltetrahydrofolate--homocysteine methyltransferase: DOM24_10310; 5-methyltetrahydropteroyltriglutamate--homocysteine methyltransferase: DOM24_08380.
- L-Selenomethionine => Selenomethionyl-tRNA(Met). ATP + L-Selenomethionine + tRNA(Met) <=> AMP + Diphosphate + Selenomethionyl-tRNA(Met) (R04773, EC 6.1.1.10). Catalysed by methionyl-tRNA synthetase: metG (DOM24_11710).
- Selenite => Hydrogen selenide. Hydrogen selenide + 3 NADP+ + 3 H2O <=> Selenite + 3 NADPH + 5 H+ (R03596, EC 1.8.1.9). Catalysed by thioredoxin reductase (NADPH): trxB (DOM24_11200).
- Methylselenic acid => Methaneselenol. 2 NADPH + 2 H+ + Methylselenic acid <=> 2 NADP+ + 2 H2O + Methaneselenol (R09372, EC 1.8.1.9). Catalysed by thioredoxin reductase (NADPH): trxB.
